Tyrosine metabolism in Mucilaginibacter paludis DSM 18603
Subsystem of EMBL GEMs Mucilaginibacter paludis DSM 18603, a genome-scale metabolic model of Mucilaginibacter paludis DSM 18603. It holds 5 reactions and 4 genes.
The model file names no subsystems; reactions are grouped by the subsystem or pathway that their identifiers have in BiGG, VMH, KEGG or MetaCyc, so a group may be only a fragment of its pathway.

1. 4 Hydroxyphenylpyruvateoxygen oxidoreductase, EC 1.13.11.27
   3-(4-Hydroxyphenyl)pyruvate + O2 → CO2 + Homogentisate  (cytosol)
   Genes: WP_008509188.1

2. Homogentisateoxygen 1 2 oxidoreductase  decyclizing, EC 1.13.11.5
   O2 + Homogentisate → H+ + 4 Maleylacetoacetate  (cytosol)
   Genes: WP_008509189.1

3. Maleylacetoacetate isomerase, EC 5.2.1.2
   4 Maleylacetoacetate → 4 Fumarylacetoacetate  (cytosol)

4. Fumarylacetoacetase, EC 3.7.1.2
   H2O + 4 Fumarylacetoacetate → Acetoacetate + Fumarate + H+  (cytosol)
   Genes: WP_008509190.1

5. 2-hydroxyhepta-2,4-diene-1,7-dioate isomerase
   2-Hydroxyhepta-2-4-dienedioate ⇌ 2-Oxohept-3-ene-1,7-dioate  (cytosol)
   Genes: WP_008508354.1

Genes: WP_008509188.1, WP_008509190.1, WP_008509189.1, WP_008508354.1